A pathway in Rattus norvegicus.

Steps of the pathway (the order is not curated; it follows the arrows of the diagram):
1. Gdi1 [Pre-synapse] -| GTP:Rab3a complex (PMID 8349690)
2. GTP:Rab3a complex binds Rph3a (PMID 8384302)
3. GTP:Rab3a complex binds Rims1 (PMID 31679900)
4. Rph3a binds Ca²⁺ (PMID 10559882)
5. Ca²⁺ binds Syt1 [synaptic vesicle] (Essential for fast exocytosis; PMID 11242035)
6. Synaptic vesicle is covalently bonded to GTP:Rab3a complex (inhibited by Gdi1 [Pre-synapse]; PMID 8349690)
7. Syp [Pre-synapse] binds Vamp2 [synaptic vesicle] (anchor the VAMP2 close to the target membrane; PMID 26333660)
8. Vamp2 [synaptic vesicle] binds Snap25 [Pre-synapse]
9. Vamp2 [synaptic vesicle] binds Stx1b [Pre-synapse] (bound by CPLX1 [Pre-synapse]; inhibited by Stxbp5 [Pre-synapse] (itself inhibited by Nsf:Napa complex), Stxbp6 [Pre-synapse]; stimulated by Unc13a [Pre-synapse]; PMID 11832227, 12782620, 31679900, 12145319)
10. Stxbp1 [Pre-synapse] drives transcription or translation of Stxbp1 [Pre-synapse]
11. Unc13a [Pre-synapse] drives transcription or translation of Unc13a [Pre-synapse]
12. Unc13a [Pre-synapse] binds Rims1 [Pre-synapse] (PMID 21241895, 11343654)
13. Rims1 [Pre-synapse] binds Cacna1b:Cacna1a complex (tether calcium channels to active zone; PMID 21241895)
14. Rab3a [Pre-synapse] binds Rims1 [Pre-synapse] (PMID 21241895)

Gene products (18): Nsf, Gdi1, Stxbp1, Unc13a, Snap25, Rims1, Rab3a, Cacna1b, Syt1, Syp, Stxbp5, Stx1b, Cplx1, Stxbp6, Vamp2, Rph3a, Napa, Cacna1a

Small molecules: GTP, Ca²⁺

Pathway name: SNARE complex machinery in exocytosis
Rattus norvegicus pathway, WikiPathways WP5621
This pathway was inferred from Homo sapiens pathway WP5621.gpml (WP5621_r142550) with a 95.0% conversion rate.

This is a mechanistic pathway for SNARE (Soluble N-ethylmaleimide-sensitive factor Attachment protein Receptor) complex and its interactors  in exocytosis.

Diagram labels: Ca+ influx; Pre-synapse; N- and P/Q-type Ca2+ channels
Notes on components:
- Rab3a: Most abundant isoform
- Vamp2: VAMP1 is dominant in spinal cord, VAMP2 is more expressed in brain neurons.
Literature for components:
- Stxbp6: PMID 12145319
References:
- Tijerina X et al. (2025) CpoS-Inc interactions facilitate host cell modulation during Chlamydia trachomatis infection. Infect Immun. PMID 41251378.
- Lee S et al. (2020) Munc18-1 induces conformational changes of syntaxin-1 in multiple intermediates for SNARE assembly. Sci Rep. PMID 32669573
- Chen X et al. (2002) Three-dimensional structure of the complexin/SNARE complex. Neuron. PMID 11832227
- Kaeser PS et al. (2011) RIM proteins tether Ca2+ channels to presynaptic active zones via a direct PDZ-domain interaction. Cell. PMID 21241895
- Adams DJ et al. (2015) Architecture of the Synaptophysin/Synaptobrevin Complex: Structural Evidence for an Entropic Clustering Function at the Synapse. Sci Rep. PMID 26333660
- Shirataki H et al. (1993) Rabphilin-3A, a putative target protein for smg p25A/rab3A p25 small GTP-binding protein related to synaptotagmin. Mol Cell Biol. PMID 8384302
- Persoon CM et al. (2019) The RAB3-RIM Pathway Is Essential for the Release of Neuromodulators. Neuron. PMID 31679900
- Ubach J et al. (1999) Structure of the Janus-faced C2B domain of rabphilin. Nat Cell Biol. PMID 10559882
- Betz A et al. (2001) Functional interaction of the active zone proteins Munc13-1 and RIM1 in synaptic vesicle priming. Neuron. PMID 11343654
- Hatsuzawa K et al. (2003) The R-SNARE motif of tomosyn forms SNARE core complexes with syntaxin 1 and SNAP-25 and down-regulates exocytosis. J Biol Chem. PMID 12782620
- Dulubova I et al. (1999) A conformational switch in syntaxin during exocytosis: role of munc18. EMBO J. PMID 10449403
- Scales SJ et al. (2002) Amisyn, a novel syntaxin-binding protein that may regulate SNARE complex assembly. J Biol Chem. PMID 12145319
- Fernández-Chacón R et al. (2001) Synaptotagmin I functions as a calcium regulator of release probability. Nature. PMID 11242035
- Ullrich O et al. (1993) Rab GDP dissociation inhibitor as a general regulator for the membrane association of rab proteins. J Biol Chem. PMID 8349690